A KEGG organism pathway
Organism: Glycine soja (wild soybean) (Eukaryotes > Plants > Eudicots > Pea family)
Derived from the reference map by orthology, which does not show that the pathway is active here.

## Reaction sequence 1
(1) L-Glutamate => N-Acetyl-L-glutamate. Acetyl-CoA + L-Glutamate <=> CoA + N-Acetyl-L-glutamate (R00259, EC 2.3.1.1). Catalysed by glutamate N-acetyltransferase / amino-acid N-acetyltransferase: 114371083, 114382278; amino-acid N-acetyltransferase: 114394155, 114422471.
(2) N-Acetyl-L-glutamate => N-Acetyl-L-glutamate 5-phosphate. ATP + N-Acetyl-L-glutamate <=> ADP + N-Acetyl-L-glutamate 5-phosphate (R02649, EC 2.7.2.8). Catalysed by acetylglutamate kinase: 114409026, 114415048.
(3) N-Acetyl-L-glutamate 5-phosphate => N-Acetyl-L-glutamate 5-semialdehyde. N-Acetyl-L-glutamate 5-semialdehyde + Orthophosphate + NADP+ <=> N-Acetyl-L-glutamate 5-phosphate + NADPH + H+ (R03443, EC 1.2.1.38). Catalysed by N-acetyl-gamma-glutamyl-phosphate reductase: 114401577, 114419390.
(4) N-Acetyl-L-glutamate 5-semialdehyde => N-Acetylornithine. N-Acetylornithine + 2-Oxoglutarate <=> N-Acetyl-L-glutamate 5-semialdehyde + L-Glutamate (R02283, EC 2.6.1.11). Catalysed by acetylornithine aminotransferase: 114372107, 114418803.
(5) N-Acetylornithine => L-Ornithine. N-Acetylornithine + H2O <=> Acetate + L-Ornithine (R00669, EC 3.5.1.14, 3.5.1.16). Catalysed by acetylornithine deacetylase: 114377095; aminoacylase: 114382181, 114403160. Alternatively: N-Acetylornithine + L-Glutamate <=> L-Ornithine + N-Acetyl-L-glutamate (R02282, EC 2.3.1.35). Catalysed by glutamate N-acetyltransferase / amino-acid N-acetyltransferase: 114371083, 114382278.

## Reaction sequence 2
(1) Carbamoyl phosphate + L-Ornithine => L-Citrulline. Carbamoyl phosphate + L-Ornithine <=> Orthophosphate + L-Citrulline (R01398, EC 2.1.3.3). Catalysed by ornithine carbamoyltransferase: 114408632, 114414643.
(2) L-Citrulline + L-Aspartate => N-(L-Arginino)succinate. ATP + L-Citrulline + L-Aspartate <=> AMP + Diphosphate + N-(L-Arginino)succinate (R01954, EC 6.3.4.5). Catalysed by argininosuccinate synthase: 114393969, 114412045, 114412047, 114413635.
(3) N-(L-Arginino)succinate => L-Arginine + Fumarate. N-(L-Arginino)succinate <=> Fumarate + L-Arginine (R01086, EC 4.3.2.1). Catalysed by argininosuccinate lyase: 114409217, 114415258.

## Reaction sequence 3 (genes listed for only part of it)
(1) Ammonia => L-Glutamine. ATP + L-Glutamate + Ammonia <=> ADP + Orthophosphate + L-Glutamine (R00253, EC 6.3.1.2). Catalysed by glutamine synthetase: 114368750, 114375809, 114381924, 114383483, 114386345, 114396645, 114398058, 114418700.
(2) L-Glutamine => Carbamoyl phosphate. 2 ATP + L-Glutamine + HCO3- + H2O <=> 2 ADP + Orthophosphate + L-Glutamate + Carbamoyl phosphate (R00575, EC 6.3.5.5). Catalysed by carbamoyl-phosphate synthase large subunit: 114377166, 114385766; carbamoyl-phosphate synthase small subunit: 114410118, 114413201, 114415753.
(3) Carbamoyl phosphate => L-Citrulline. Reaction R01398 (114408632, 114414643), as in step 1 of reaction sequence 2.
(4) L-Citrulline => N-(L-Arginino)succinate. Reaction R01954 (114393969, 114412045, 114412047, 114413635), as in step 2 of reaction sequence 2.
(5) N-(L-Arginino)succinate => L-Arginine. Reaction R01086 (114409217, 114415258), as in step 3 of reaction sequence 2.
(6) L-Arginine => CO2 + Ammonia. Reaction R13308. No gene is listed for this step.

## Further reactions
- N-Acetyl-L-citrulline => L-Citrulline. N-Acetyl-L-citrulline + H2O <=> Acetate + L-Citrulline (R09107, EC 3.5.1.16). Catalysed by acetylornithine deacetylase: 114377095.
- L-Arginine => L-Ornithine + Urea. L-Arginine + H2O <=> L-Ornithine + Urea (R00551, EC 3.5.3.1). Catalysed by arginase: 114391924, 114405896, 114417391.
- L-Glutamate <=> Ammonia. L-Glutamate + NAD+ + H2O <=> 2-Oxoglutarate + Ammonia + NADH + H+ (R00243, EC 1.4.1.3). Catalysed by glutamate dehydrogenase (NAD(P)+): 114372936, 114383563, 114389015, 114390140, 114392279, 114398958, 114412223, 114423307.
- L-Glutamate <=> Ammonia. L-Glutamate + NADP+ + H2O <=> 2-Oxoglutarate + Ammonia + NADPH + H+ (R00248, EC 1.4.1.3, 1.4.1.4). Catalysed by glutamate dehydrogenase (NAD(P)+): 114372936, 114383563, 114389015, 114390140, 114392279, 114398958, 114412223, 114423307; glutamate dehydrogenase (NADP+): 114417959, 114422332.
- L-Glutamine => Ammonia. L-Glutamine + H2O <=> L-Glutamate + Ammonia (R00256, EC 6.3.5.5). Catalysed by carbamoyl-phosphate synthase large subunit: 114377166, 114385766; carbamoyl-phosphate synthase small subunit: 114410118, 114413201, 114415753.
- Urea => Ammonia + HCO3-. Urea + 2 H2O <=> HCO3- + 2 Ammonia (R13420, EC 3.5.1.5). Catalysed by urease: 114381470, 114412815.
- 2-Oxoglutarate => L-Glutamate. L-Alanine + 2-Oxoglutarate <=> Pyruvate + L-Glutamate (R00258, EC 2.6.1.2). Catalysed by alanine transaminase: 114390727, 114418222; glutamate--glyoxylate aminotransferase: 114380572, 114409594.
- 2-Oxoglutarate => L-Glutamate. L-Aspartate + 2-Oxoglutarate <=> Oxaloacetate + L-Glutamate (R00355, EC 2.6.1.1). Catalysed by aspartate aminotransferase, chloroplastic: 114384719, 114392208; aspartate aminotransferase, cytoplasmic: 114409091, 114415119; aspartate aminotransferase, mitochondrial: 114416766, 114417089.

Name of this pathway: Arginine biosynthesis - Glycine soja (wild soybean)
KEGG pathway gsj00220
Class: Metabolism > Amino acid metabolism

## Modules complete in this genome
- Ornithine biosynthesis, glutamate => ornithine (M00028)
- Arginine biosynthesis, ornithine => arginine (M00844)
